One subsystem of EMBL GEMs Burkholderia mallei ATCC 23344, a genome-scale metabolic model of Burkholderia mallei ATCC 23344: 10 reactions and 17 genes.
The model file names no subsystems; reactions are grouped by the subsystem or pathway that their identifiers have in BiGG, VMH, KEGG or MetaCyc, so a group may be only a fragment of its pathway.

1. Alanine glyoxylate aminotransferase  irreversible, EC 2.6.1.44
   L-Alanine + Glyoxylate ⇌ Glycine + Pyruvate  (cytosol)
   Genes: YP_105553.1

2. Glycine hydroxymethyltransferase, reversible, EC 2.1.2.1
   L-Serine + 5,6,7,8-Tetrahydrofolate ⇌ Glycine + H2O + 5,10-Methylenetetrahydrofolate  (cytosol)
   Genes: YP_103654.1 or YP_105243.1

3. Glycine C-acetyltransferase, EC 2.3.1.37
   Acetyl-CoA + Glycine ⇌ L-2-Amino-3-oxobutanoate + CoA  (cytosol)
   Genes: YP_103849.1 or YP_104862.1

4. D-serine dehydrogenase
   NADP+ + D-Serine ⇌ 2-Aminomalonate semialdehyde + H+ + NADPH  (cytosol)
   Genes: YP_103655.1

5. L-serine dehydrogenase, EC 1.1.1.276
   NADP+ + L-Serine ⇌ 2-Aminomalonate semialdehyde + H+ + NADPH  (cytosol)
   Genes: YP_103655.1 or YP_106497.1

6. Phosphoglycerate dehydrogenase, EC 1.1.1.95
   3-Phospho-D-glycerate + NAD+ → 3-Phosphohydroxypyruvate + H+ + NADH  (cytosol)
   Genes: YP_101977.1 or YP_105593.1

7. Phosphoserine transaminase, EC 2.6.1.52
   3-Phosphohydroxypyruvate + L-Glutamate → 2-Oxoglutarate + O-Phospho-L-serine  (cytosol)
   Genes: YP_102246.2 or YP_103259.1

8. Phosphoserine phosphatase (L-serine), EC 3.1.3.3
   H2O + O-Phospho-L-serine → Phosphate + L-Serine  (cytosol)
   Genes: YP_102973.1 or YP_103878.1

9. L-serine deaminase, EC 4.3.1.19
   L-Serine → Ammonium + Pyruvate  (cytosol)
   Genes: YP_102020.1 or YP_103138.1 or YP_104494.1

10. L-threonine dehydrogenase, EC 1.1.1.103
   NAD+ + L-Threonine → L-2-Amino-3-oxobutanoate + H+ + NADH  (cytosol)
   Genes: YP_104863.1

Subsystem: Glycine and Serine Metabolism